Styrene degradation - Myxococcus faecalis
KEGG pathway mfae00643
Organism: Myxococcus faecalis (Prokaryotes > Bacteria > Myxococcota > Myxococcus)
Genes are placed on KEGG's reference pathway by orthology. The organism may not use every step.
Only part of this genome's gene assignments is listed here.
Class: Metabolism > Xenobiotics biodegradation and metabolism

Reactions
  Homogentisate => 4-Maleylacetoacetate. Homogentisate + Oxygen <=> 4-Maleylacetoacetate (R02519, EC 1.13.11.5). Catalysed by homogentisate 1,2-dioxygenase: hmgA (VZP55_25280).
  4-Maleylacetoacetate <=> 4-Fumarylacetoacetate (R03181, EC 5.2.1.2). Catalysed by maleylacetoacetate isomerase: maiA (VZP55_17605).
